Protoheme biosynthesis in Actinobaculum massiliense ACS-171-V-Col2

Class: Porphyrin-containing compound metabolism. Proteins placed by automatic annotation (unreviewed entries).

Member: coproporphyrin ferrochelatase (EC 4.99.1.9). Genes: cpfC (HMPREF9233_00284, K9EX10)
  Fe-coproporphyrin III + 2 H(+) = coproporphyrin III + Fe(2+) [RHEA:49572]
